# Oxidative phosphorylation - Pseudobutyrivibrio xylanivorans
KEGG pathway pxv00190
Organism: Pseudobutyrivibrio xylanivorans (Prokaryotes > Bacteria > Clostridia > Pseudobutyrivibrio)
Projected from a reference pathway through KEGG orthologs, so not all of it need apply to this organism.
Class: Metabolism > Energy metabolism

Genes:
  FXF36_04010: F0F1 ATP synthase subunit alpha [K02111; EC 7.1.2.2, 7.2.2.1]
  FXF36_05940: F0F1 ATP synthase subunit alpha [K02111; EC 7.1.2.2, 7.2.2.1]
  atpD (FXF36_04000): F0F1 ATP synthase subunit beta [K02112; EC 7.1.2.2, 7.2.2.1]
  atpD (FXF36_05930): F0F1 ATP synthase subunit beta [K02112; EC 7.1.2.2, 7.2.2.1]
  atpG (FXF36_04005): ATP synthase F1 subunit gamma [K02115]
  atpG (FXF36_05935): ATP synthase F1 subunit gamma [K02115]
  atpH (FXF36_04015): ATP synthase F1 subunit delta [K02113]
  atpC (FXF36_03995): ATP synthase F1 subunit epsilon [K02114]
  atpC (FXF36_05925): ATP synthase F1 subunit epsilon [K02114]
  atpB (FXF36_04030): F0F1 ATP synthase subunit A [K02108]
  FXF36_05955: F0F1 ATP synthase subunit A [K02108]
  atpF (FXF36_04020): F0F1 ATP synthase subunit B [K02109]
  FXF36_05945: ATP synthase F0 subunit B [K02109]
  atpE (FXF36_04025): ATP synthase F0 subunit C [K02110]
  atpE (FXF36_05950): ATP synthase F0 subunit C [K02110]
  FXF36_01435: putative manganese-dependent inorganic diphosphatase [K15986; EC 3.6.1.1]
  FXF36_11900: RNA degradosome polyphosphate kinase [K00937; EC 2.7.4.1]

Modules complete in this genome:
  F-type ATPase, prokaryotes and chloroplasts (M00157)
